EMBL GEMs Acinetobacter defluvii WCHA30: Lipopolysaccharide Biosynthesis / Recycling
Organism: Acinetobacter defluvii WCHA30
20 reactions and 14 genes.
The model file names no subsystems; reactions are grouped by the subsystem or pathway that their identifiers have in BiGG, VMH, KEGG or MetaCyc, so a group may be only a fragment of its pathway.

1. 3-deoxy -D-manno-octulosonic -acid 8-phosphate synthase, EC 2.5.1.55
   D-Arabinose 5-phosphate + H2O + Phosphoenolpyruvate -> 3-Deoxy-D-manno-octulosonate 8-phosphate + Phosphate  (cytosol)
   Genes: WP_065995296.1

2. 3-deoxy-manno-octulosonate-8-phosphatase, EC 3.1.3.45
   H2O + 3-Deoxy-D-manno-octulosonate 8-phosphate -> 3-Deoxy-D-manno-2-octulosonate + Phosphate  (cytosol)
   Genes: WP_065992172.1

3. 3-deoxy-manno-octulosonate cytidylyltransferase, EC 2.7.7.38
   CTP + 3-Deoxy-D-manno-2-octulosonate -> CMP-3-deoxy-D-manno-octulosonate + Diphosphate  (cytosol)
   Genes: WP_065992931.1

4. 3-deoxy-D-manno-octulosonic acid transferase, EC 2.4.99.12
   CMP-3-deoxy-D-manno-octulosonate + 2,3,2'3'-Tetrakis(beta-hydroxymyristoyl)-D-glucosaminyl-1,6-beta-D-glucosamine 1,4'-bisphosphate -> CMP + H+ + KDO-lipid IV(A)  (cytosol)
   Genes: WP_065993227.1

5. 3-deoxy-D-manno-octulosonic acid transferase, EC 2.4.99.13
   CMP-3-deoxy-D-manno-octulosonate + KDO-lipid IV(A) -> CMP + H+ + KDO(2)-lipid IV(A)  (cytosol)
   Genes: WP_065993227.1

6. Endotoxin Synthesis (lauroyl transferase), EC 2.3.1.241
   Dodecanoyl-ACP (n-C12:0ACP) + KDO(2)-lipid IV(A) -> Acyl carrier protein + KDO(2)-lipid IV(A) with laurate  (cytosol)
   Genes: WP_065993415.1

7. UDP-N-acetylglucosamine acyltransferase, EC 2.3.1.129
   (R)-3-Hydroxytetradecanoyl-[acyl-carrier protein] + UDP-N-acetyl-D-glucosamine <-> Acyl carrier protein + UDP-3-O-(3-hydroxytetradecanoyl)-N-acetylglucosamine  (cytosol)
   Genes: WP_065992067.1 or (WP_065992067.1 and WP_065994154.1)

8. UDP-3-O-acetylglucosamine deacetylase, EC 3.5.1.108
   H2O + UDP-3-O-(3-hydroxytetradecanoyl)-N-acetylglucosamine -> Acetate + UDP-3-O-(3-hydroxytetradecanoyl)-D-glucosamine  (cytosol)
   Genes: WP_065993101.1

9. UDP-3-O-(3-hydroxymyristoyl)glucosamine acyltransferase, EC 2.3.1.191
   (R)-3-Hydroxytetradecanoyl-[acyl-carrier protein] + UDP-3-O-(3-hydroxytetradecanoyl)-D-glucosamine -> Acyl carrier protein + H+ + UDP-2,3-bis(3-hydroxytetradecanoyl)glucosamine  (cytosol)
   Genes: WP_065992063.1

10. Lipid A disaccaride synthase, EC 2.4.1.182
   2,3-Bis(3-hydroxytetradecanoyl)-beta-D-glucosaminyl 1-phosphate + UDP-2,3-bis(3-hydroxytetradecanoyl)glucosamine -> H+ + Lipid A Disaccharide + UDP  (cytosol)
   Genes: WP_065994974.1

11. Tetraacyldisaccharide 4'kinase, EC 2.7.1.130
   ATP + Lipid A Disaccharide -> ADP + H+ + 2,3,2'3'-Tetrakis(beta-hydroxymyristoyl)-D-glucosaminyl-1,6-beta-D-glucosamine 1,4'-bisphosphate  (cytosol)
   Genes: WP_065992930.1

12. UDP-sugar hydrolase, EC 3.6.1.54
   H2O + UDP-2,3-bis(3-hydroxytetradecanoyl)glucosamine -> 2 H+ + 2,3-Bis(3-hydroxytetradecanoyl)-beta-D-glucosaminyl 1-phosphate + UMP  (cytosol)
   Genes: WP_065994995.1

13. Endotoxin Synthesis (myristoyl transferase), EC 2.3.1.243
   KDO(2)-lipid IV(A) with laurate + Myristoyl-ACP (n-C14:0ACP) -> Acyl carrier protein + KDO(2)-lipid (A)  (cytosol)

14. Lipid A transport via ABC system (periplasm)
   ATP [cytosol] + H2O [cytosol] + KDO(2)-lipid (A) [cytosol] -> ADP [cytosol] + H+ [cytosol] + Phosphate [cytosol] + KDO(2)-lipid (A) [periplasm]
   Genes: WP_065995304.1

15. Phosphoethanolamine transferase (c-C16:1)
   KDO(2)-lipid (A) + Phosphatidylethanolamine (dihexadec-9enoyl, n-C16:1) -> 1,2-Diacyl-sn-glycerol (dihexadec-9-enoyl, n-C16:1) + Phosphoethanolamine KDO(2)-lipid (A)  (periplasm)
   Genes: WP_065995519.1

16. Phosphoethanolamine lipid A transport via vector (periplasm to extracellular)
   Phosphoethanolamine KDO(2)-lipid (A) [periplasm] -> Phosphoethanolamine KDO(2)-lipid (A) [extracellular space]

17. Endotoxin Synthesis (palmitoleoyl ACP)
   Cis-hexadec-9-enoyl-[acyl-carrier protein] (n-C16:1) + KDO(2)-lipid IV(A) -> Acyl carrier protein + KDO(2)-lipid IV(A) with palmitoleoyl  (cytosol)
   Genes: WP_065993415.1

18. Endotoxin Synthesis (myristoyl transferase)
   KDO(2)-lipid IV(A) with palmitoleoyl + Myristoyl-ACP (n-C14:0ACP) -> Acyl carrier protein + Cold adapted KDO(2)-lipid (A)  (cytosol)

19. Lipid (cold) A transport via ABC system (periplasm)
   ATP [cytosol] + H2O [cytosol] + Cold adapted KDO(2)-lipid (A) [cytosol] -> ADP [cytosol] + H+ [cytosol] + Phosphate [cytosol] + Cold adapted KDO(2)-lipid (A) [periplasm]
   Genes: WP_065995304.1

20. Cold lipid A transport via vector (periplasm to extracellular)
   Cold adapted KDO(2)-lipid (A) [periplasm] -> Cold adapted KDO(2)-lipid (A) [extracellular space]

Genes: WP_065993415.1, WP_065992931.1, WP_065992172.1, WP_065995296.1, WP_065995304.1, WP_065994974.1, WP_065993227.1, WP_065995519.1, WP_065992930.1, WP_065992063.1, WP_065992067.1, WP_065994154.1, WP_065993101.1, WP_065994995.1